MapMan bin: Protein modification > lipidation > glycophosphatidylinositol (GPI) anchor addition > GPI transamidase complex
Species: Secale cereale
Database: MapMan bin assignment (PLAZA 5.0)
Identifier: 18.3.4.2
Parent bin: Protein modification > lipidation > glycophosphatidylinositol (GPI) anchor addition
Child terms with annotated genes: Protein modification > lipidation > glycophosphatidylinositol (GPI) anchor addition > GPI transamidase complex > component PIG-K (2); Protein modification > lipidation > glycophosphatidylinositol (GPI) anchor addition > GPI transamidase complex > component PIG-S (1); Protein modification > lipidation > glycophosphatidylinositol (GPI) anchor addition > GPI transamidase complex > component PIG-T (2); Protein modification > lipidation > glycophosphatidylinositol (GPI) anchor addition > GPI transamidase complex > component PIG-U (1); Protein modification > lipidation > glycophosphatidylinositol (GPI) anchor addition > GPI transamidase complex > component GAA1 (1)

Protein modification > lipidation > glycophosphatidylinositol (GPI) anchor addition > GPI transamidase complex > component PIG-K (2):
- GWHGASIY000657
- GWHGASIY031790

Protein modification > lipidation > glycophosphatidylinositol (GPI) anchor addition > GPI transamidase complex > component PIG-S (1):
- GWHGASIY017126

Protein modification > lipidation > glycophosphatidylinositol (GPI) anchor addition > GPI transamidase complex > component PIG-T (2):
- GWHGASIY019342
- GWHGASIY019330

Protein modification > lipidation > glycophosphatidylinositol (GPI) anchor addition > GPI transamidase complex > component PIG-U (1):
GWHGASIY007415

Protein modification > lipidation > glycophosphatidylinositol (GPI) anchor addition > GPI transamidase complex > component GAA1 (1):
- GWHGASIY015724
